# Folate transport and metabolism - Clostridium carboxidivorans
KEGG pathway cck04981
Organism: Clostridium carboxidivorans (Prokaryotes > Bacteria > Clostridia > Clostridium)
Genes are placed on KEGG's reference pathway by orthology. The organism may not use every step.
Class: Organismal Systems > Digestive system

Genes:
* Ccar_07280: 5-formyltetrahydrofolate cyclo-ligase [K01934; EC 6.3.3.2]
* Ccar_00185: serine hydroxymethyltransferase [K00600; EC 2.1.2.1]
* mmuM (Ccar_05495): homocysteine methyltransferase [K00547; EC 2.1.1.10]
* Ccar_22955: homocysteine methyltransferase [K00548; EC 2.1.1.13]
